Organism: Salipaludibacillus neizhouensis. Proteins placed by automatic annotation (unreviewed entries).

Member: glycerol-3-phosphate dehydrogenase [NAD(P)(+)] (EC 1.1.1.94); glycerol-3-phosphate dehydrogenase (NAD(+)) (EC 1.1.1.8). Genes: gpsA (CR203_09645, A0A3A9K3B2)
  sn-glycerol 3-phosphate + NAD(+) = dihydroxyacetone phosphate + NADH + H(+) [RHEA:11092]
  sn-glycerol 3-phosphate + NADP(+) = dihydroxyacetone phosphate + NADPH + H(+) [RHEA:11096]
Member: heptaprenylglyceryl phosphate synthase (EC 2.5.1.n9). Genes: pcrB (CR203_12040, A0A3A9KA59)
  sn-glycerol 1-phosphate + all-trans-heptaprenyl diphosphate = 3-heptaprenyl-sn-glycero-1-phosphate + diphosphate [RHEA:33495]

Pathway: glycerophospholipid metabolism (membrane lipid metabolism) in Salipaludibacillus neizhouensis.
